Organism: Nicotiana tomentosiformis
Source: PlantRegMap

Genes with the motif in their promoter (359):
LOC104088231, LOC104115700, LOC104113170, LOC104096162, LOC104102264, LOC104118032, LOC104093964, LOC104106478, LOC104089141, LOC104094740, LOC104091800, LOC104119843, LOC104099507, LOC104091216, LOC104110408, TRNAK-CUU, LOC104116707, LOC104094637, LOC104099368, LOC104088649, LOC104113988, LOC104112586, LOC104104604, LOC104088004, LOC104112143,
LOC104090209, LOC104084446, LOC104097632, LOC104113433, LOC104105299, LOC104114594, LOC104116143, LOC104093656, LOC104114949, LOC104085145, LOC104097071, LOC104091057, LOC104096884, LOC104112910, LOC104094430, LOC104087469, LOC104119590, LOC104091545, LOC104110205, LOC104098780, LOC104109706, LOC104085567, LOC104108099, TRNAT-UGU, LOC104118774,
LOC104117893, petB, LOC104102272, LOC104121623, LOC104094444, LOC104115807, LOC104112106, LOC104088926, LOC104089742, LOC104087662, LOC104112012, LOC104094159, LOC104097791, LOC104090713, LOC104121441, LOC104091788, LOC104118988, LOC104107125, LOC104117084, LOC104097992, LOC104087497, LOC104089581, LOC104114249, LOC104091360, LOC104103949,
LOC104117325, LOC104092379, LOC104090843, LOC104097735, LOC104114029, LOC104110294, LOC104108935, LOC104101119, LOC104103679, LOC104101005, LOC104090180, LOC104105482, LOC104114019, LOC104086533, LOC104121485, LOC104107496, LOC104115129, LOC104094371, LOC104088203, LOC104110353, LOC104116673, LOC104099508, LOC104088647, LOC104105169, LOC104120786,
LOC104090083, LOC104105812, LOC104115648, LOC104102600, LOC104098082, LOC104092966, LOC104097874, LOC104098083, LOC104100240, LOC104090800, LOC104092216, LOC104093026, LOC104094398, LOC104119790, LOC104092574, LOC104105395, LOC104103873, LOC104114508, LOC104100618, LOC104118036, LOC104091193, LOC104090144, LOC104115752, LOC104109986, LOC104108837,
LOC104103355, LOC104088284, LOC104095962, LOC104085769, LOC104103527, LOC104089374, LOC104119047, LOC104093264, LOC104094490, LOC104109092, LOC104108327, LOC104084780, LOC104092945, LOC104112011, LOC104109985, LOC104085116, LOC104107402, LOC104113979, LOC104095376, LOC104094841, LOC104092652, LOC104088517, LOC104090944, LOC104089116, LOC104106894,
LOC104094082, LOC104117663, TRNAK-UUU, LOC104106780, LOC104092316, LOC104101947, LOC104114499, LOC104090502, LOC104105872, LOC104110649, LOC104089406, LOC104087575, LOC104105839, LOC104112307, LOC104106828, LOC104104825, LOC104094471, LOC104102155, LOC104089025, LOC104103281, LOC104091729, LOC104102334, LOC104099016, LOC104084740, LOC104106135,
LOC104097073, LOC104112192, LOC104094522, LOC104101438, LOC104107983, LOC104115054, LOC104084980, LOC104097389, LOC104088869, LOC104085741, LOC104109767, LOC104106059, LOC104094679, LOC104111036, LOC104103286, LOC104093384, LOC104103214, LOC104088266, LOC104119992, LOC104106267, LOC104086130, LOC104097872, LOC104092439, LOC104087256, LOC104087495,
LOC104086667, LOC104093177, LOC104092025, LOC104103868, LOC104102005, LOC104088727, LOC104097178, LOC104092238, LOC104110298, LOC104120500, LOC104112712, LOC104096413, LOC104119785, psbH, LOC104108486, LOC104119935, LOC104116883, LOC104111980, LOC104116933, LOC104103956, LOC104097862, LOC104105168, LOC104089446, LOC104093302, LOC104115254,
LOC104106037, LOC104091712, LOC104101711, LOC104090217, LOC104101810, TRNAM-CAU, LOC104101691, LOC104091527, LOC104111139, LOC104111060, LOC104119942, LOC104090718, LOC104087425, LOC104096493, LOC104119072, LOC104119043, LOC104118545, LOC104113628, LOC104101657, LOC104115513, LOC104113744, LOC104090481, LOC104107102, LOC104091761, LOC104107315,
LOC104103070, LOC104102030, LOC104095481, LOC104108642, LOC104111094, LOC104113908, LOC104101802, LOC104115435, LOC104106849, LOC104093155, LOC104090000, LOC104117193, LOC104101800, LOC104088596, LOC104099521, LOC104100799, psbN, LOC104111679, LOC104091603, LOC104101772, LOC104108107, LOC104088635, LOC104115586, LOC104113454, LOC104084714,
LOC104114221, LOC104109390, LOC104093323, LOC104115273, LOC104091718, LOC104112906, LOC104110436, LOC104108651, LOC104089628, LOC104106338, LOC104093901, LOC104096715, LOC104116291, LOC104099928, LOC104084887, LOC104114938, LOC104099495, LOC104120613, LOC104086917, LOC104113298, LOC104114588, LOC104087641, LOC104092128, LOC104103120, LOC104117665,
LOC104088633, LOC104094544, LOC104108722, LOC104118433, LOC104086487, LOC104101088, LOC104114879, LOC104097515, LOC104094385, LOC104111204, LOC104096823, LOC104087919, LOC104101814, LOC104093688, LOC104108039, LOC104109615, LOC104089490, LOC104105650, LOC104118477, LOC104103013, LOC104100396, LOC104098241, LOC104085019, LOC104095628, LOC104099940,
LOC104111684, LOC104117834, LOC104113556, LOC104116526, LOC104111977, LOC104120862, LOC104090758, LOC104121584, LOC104104407, LOC104113608, LOC104115277, LOC104120699, LOC104110008, LOC104104157, LOC104100120, LOC104113968, LOC104085753, LOC104097375, LOC104112981, LOC104098770, LOC104117195, LOC104116690, LOC104113215, LOC104116764, LOC104108255,
LOC104086516, LOC104086392, LOC104111229, LOC104119808, LOC104098355, LOC104104637, LOC104088839, LOC104121363, LOC104087250

Regulon: LOC104121254 targets
